D3ZPL2
Organism: Rattus norvegicus (translated from human by orthology)
Identifier: D3ZPL2

Regulation collected from pathway and interaction resources:
Binding partners, no direction known: D3ZPL2 [DIP, HINT, IntAct; PMID 20462490, 18400753, 18768467, 24157440, 9990143]